A KEGG organism pathway
Organism: Sodalis praecaptivus (Prokaryotes > Bacteria > Enterobacteria > Sodalis)
The steps and any description are KEGG's general ones. This genome's genes are matched to them by orthology.

[Reactions]
* O-1-Alk-1-enyl-2-acyl-sn-glycero-3-phosphoethanolamine => 1-(1-Alkenyl)-sn-glycero-3-phosphoethanolamine. O-1-Alk-1-enyl-2-acyl-sn-glycero-3-phosphoethanolamine + H2O <=> 1-(1-Alkenyl)-sn-glycero-3-phosphoethanolamine + Carboxylate (R07379, EC 3.1.1.4). Catalysed by phospholipase A1/A2: pldA (Sant_0339).
* 1-Radyl-2-acyl-sn-glycero-3-phosphocholine => 1-Organyl-2-lyso-sn-glycero-3-phosphocholine. 1-Radyl-2-acyl-sn-glycero-3-phosphocholine + H2O <=> 1-Organyl-2-lyso-sn-glycero-3-phosphocholine + Carboxylate (R07387, EC 3.1.1.4). Catalysed by phospholipase A1/A2: pldA.
* Acylglycerone phosphate => O-Alkylglycerone phosphate. Acylglycerone phosphate + Long-chain alcohol <=> O-Alkylglycerone phosphate + Long-chain acid anion (R04311, EC 2.5.1.26). Catalysed by alkyldihydroxyacetonephosphate synthase: Sant_0680.

Name of this pathway: Ether lipid metabolism - Sodalis praecaptivus
KEGG pathway sod00565
Class: Metabolism > Lipid metabolism
